A KEGG organism pathway
Organism: Brevibacillus laterosporus (Prokaryotes > Bacteria > Bacilli > Brevibacillus)
The steps and any description are KEGG's general ones. This genome's genes are matched to them by orthology.

Reaction sequence 1
1. Phosphoenolpyruvate + D-Erythrose 4-phosphate => 2-Dehydro-3-deoxy-D-arabino-heptonate 7-phosphate. Phosphoenolpyruvate + D-Erythrose 4-phosphate + H2O <=> 2-Dehydro-3-deoxy-D-arabino-heptonate 7-phosphate + Orthophosphate (R01826, EC 2.5.1.54). Catalysed by 3-deoxy-7-phosphoheptulonate synthase / chorismate mutase: BRLA_c039110.
2. 2-Dehydro-3-deoxy-D-arabino-heptonate 7-phosphate => 3-Dehydroquinate. 2-Dehydro-3-deoxy-D-arabino-heptonate 7-phosphate <=> 3-Dehydroquinate + Orthophosphate (R03083, EC 4.2.3.4). Catalysed by 3-dehydroquinate synthase: BRLA_c019200.
3. 3-Dehydroquinate <=> 3-Dehydroshikimate. 3-Dehydroquinate <=> 3-Dehydroshikimate + H2O (R03084, EC 4.2.1.10). Catalysed by 3-dehydroquinate dehydratase II: BRLA_c016570.
4. 3-Dehydroshikimate <=> Shikimate. Shikimate + NADP+ <=> 3-Dehydroshikimate + NADPH + H+ (R02413, EC 1.1.1.25). Catalysed by shikimate dehydrogenase: BRLA_c013530.
5. Shikimate => Shikimate 3-phosphate. ATP + Shikimate <=> ADP + Shikimate 3-phosphate (R02412, EC 2.7.1.71). Catalysed by shikimate kinase: BRLA_c015930.
6. Shikimate 3-phosphate <=> 5-O-(1-Carboxyvinyl)-3-phosphoshikimate. Phosphoenolpyruvate + Shikimate 3-phosphate <=> Orthophosphate + 5-O-(1-Carboxyvinyl)-3-phosphoshikimate (R03460, EC 2.5.1.19). Catalysed by 3-phosphoshikimate 1-carboxyvinyltransferase: BRLA_c019300.
7. 5-O-(1-Carboxyvinyl)-3-phosphoshikimate => Chorismate. 5-O-(1-Carboxyvinyl)-3-phosphoshikimate <=> Chorismate + Orthophosphate (R01714, EC 4.2.3.5). Catalysed by chorismate synthase: BRLA_c019190.

Reaction sequence 2
1. Chorismate => Anthranilate. Chorismate + Ammonia <=> Anthranilate + Pyruvate + H2O (R00985, EC 4.1.3.27). Catalysed by anthranilate synthase component I: BRLA_c019220. Alternatively: Chorismate + L-Glutamine <=> Anthranilate + Pyruvate + L-Glutamate (R00986, EC 4.1.3.27). Catalysed by anthranilate synthase component I: BRLA_c019220.
2. Anthranilate <=> N-(5-Phospho-D-ribosyl)anthranilate. N-(5-Phospho-D-ribosyl)anthranilate + Diphosphate <=> Anthranilate + 5-Phospho-alpha-D-ribose 1-diphosphate (R01073, EC 2.4.2.18). Catalysed by anthranilate phosphoribosyltransferase: BRLA_c019230.
3. N-(5-Phospho-D-ribosyl)anthranilate <=> 1-(2-Carboxyphenylamino)-1-deoxy-D-ribulose 5-phosphate (R03509, EC 5.3.1.24). Catalysed by phosphoribosylanthranilate isomerase: BRLA_c019250.
4. 1-(2-Carboxyphenylamino)-1-deoxy-D-ribulose 5-phosphate <=> Indoleglycerol phosphate. 1-(2-Carboxyphenylamino)-1-deoxy-D-ribulose 5-phosphate <=> Indoleglycerol phosphate + CO2 + H2O (R03508, EC 4.1.1.48). Catalysed by indole-3-glycerol phosphate synthase: BRLA_c019240.
5. Indoleglycerol phosphate <=> L-Tryptophan. L-Serine + Indoleglycerol phosphate <=> L-Tryptophan + D-Glyceraldehyde 3-phosphate + H2O (R02722, EC 4.2.1.20). Catalysed by tryptophan synthase alpha chain: BRLA_c019270; tryptophan synthase beta chain: BRLA_c019260.

Reaction sequence 3
1. Chorismate <=> Prephenate (R01715, EC 5.4.99.5). Catalysed by chorismate mutase: aroH (BRLA_c019210); chorismate mutase: BRLA_c012610; 3-deoxy-7-phosphoheptulonate synthase / chorismate mutase: BRLA_c039110.
2. Prephenate => Phenylpyruvate. Prephenate <=> Phenylpyruvate + H2O + CO2 (R01373, EC 4.2.1.51). Catalysed by prephenate dehydratase: pheA (BRLA_c012650).
3. Phenylpyruvate <=> L-Phenylalanine. L-Phenylalanine + 2-Oxoglutarate <=> Phenylpyruvate + L-Glutamate (R00694, EC 2.6.1.1, 2.6.1.9). Catalysed by aspartate aminotransferase: BRLA_c019660; histidinol-phosphate aminotransferase: BRLA_c019280.

Reaction sequence 4
1. Chorismate <=> Prephenate. Reaction R01715 (aroH, BRLA_c012610, BRLA_c039110), as in step 1 of reaction sequence 3.
2. Prephenate <=> 3-(4-Hydroxyphenyl)pyruvate. Prephenate + NAD+ <=> 3-(4-Hydroxyphenyl)pyruvate + CO2 + NADH + H+ (R01728, EC 1.3.1.12). Catalysed by prephenate dehydrogenase: BRLA_c019290.
3. 3-(4-Hydroxyphenyl)pyruvate <=> L-Tyrosine. L-Tyrosine + 2-Oxoglutarate <=> 3-(4-Hydroxyphenyl)pyruvate + L-Glutamate (R00734, EC 2.6.1.1, 2.6.1.9). Catalysed by aspartate aminotransferase: BRLA_c019660; histidinol-phosphate aminotransferase: BRLA_c019280.

Further reactions
  L-Arogenate => L-Phenylalanine. L-Arogenate <=> L-Phenylalanine + H2O + CO2 (R00691, EC 4.2.1.51). Catalysed by prephenate dehydratase: pheA.
  Indoleglycerol phosphate <=> Indole. Indoleglycerol phosphate <=> Indole + D-Glyceraldehyde 3-phosphate (R02340, EC 4.2.1.20). Catalysed by tryptophan synthase alpha chain: BRLA_c019270; tryptophan synthase beta chain: BRLA_c019260.
  Indole => L-Tryptophan. L-Serine + Indole <=> L-Tryptophan + H2O (R00674, EC 4.2.1.20). Catalysed by tryptophan synthase alpha chain: BRLA_c019270; tryptophan synthase beta chain: BRLA_c019260.
  L-Phenylalanine => L-Tyrosine. Tetrahydrobiopterin + L-Phenylalanine + Oxygen <=> Dihydrobiopterin + L-Tyrosine + H2O (R01795, EC 1.14.16.1). Catalysed by phenylalanine-4-hydroxylase: BRLA_c028110, BRLA_c037180.

Compounds on the reference map, across all species
Phosphoenolpyruvate; L-Tryptophan; L-Phenylalanine; L-Tyrosine; Anthranilate; 5-Phospho-alpha-D-ribose 1-diphosphate; Phenylpyruvate; 3,4-Dihydroxybenzoate; Chorismate; Prephenate; D-Erythrose 4-phosphate; Quinate; D-Fructose 1,6-bisphosphate; L-Aspartate 4-semialdehyde; Indole; Shikimate; 3-Hydroxybenzoate; L-Arogenate; 3-Dehydroquinate; D-Fructose 1-phosphate; 3-(4-Hydroxyphenyl)pyruvate; 5-O-(1-Carboxyvinyl)-3-phosphoshikimate; 1-(2-Carboxyphenylamino)-1-deoxy-D-ribulose 5-phosphate; 3-Dehydroshikimate; Shikimate 3-phosphate; Indoleglycerol phosphate; N-(5-Phospho-D-ribosyl)anthranilate; 2-Dehydro-3-deoxy-D-arabino-heptonate 7-phosphate; 6-Deoxy-5-ketofructose 1-phosphate; 2-Amino-3,7-dideoxy-D-threo-hept-6-ulosonic acid; L-Homophenylalanine; 2-Oxo-4-phenylbutyric acid; 2-Benzylmalic acid; 3-Benzylmalic acid; (4R,5R)-4,5-Dihydroxycyclohexa-1(6),2-diene-1-carboxylate

This pathway is Phenylalanine, tyrosine and tryptophan biosynthesis - Brevibacillus laterosporus.
KEGG pathway blr00400
Class: Metabolism > Amino acid metabolism

Modules complete in this genome
  Shikimate pathway, phosphoenolpyruvate + erythrose-4P => chorismate (M00022)

Related pathways
  Glycolysis / Gluconeogenesis; Pentose phosphate pathway; Ubiquinone and other terpenoid-quinone biosynthesis; Tyrosine metabolism; Phenylalanine metabolism; Benzoate degradation; Tryptophan metabolism; Folate biosynthesis; Biosynthesis of siderophore group nonribosomal peptides
